Organism: Rheinheimera nanhaiensis E407-8. Proteins placed by automatic annotation (unreviewed entries).

Member: ribonucleoside-diphosphate reductase (EC 1.17.4.1). Genes: nrdA (RNAN_2201, I1DYT1)
  a 2'-deoxyribonucleoside 5'-diphosphate + [thioredoxin]-disulfide + H2O = a ribonucleoside 5'-diphosphate + [thioredoxin]-dithiol [RHEA:23252]
Other members. Genes: nrdB (RNAN_2202, I1DYT2)

Pathway: DNA replication (genetic information processing) in Rheinheimera nanhaiensis E407-8.
